Peptidoglycan biosynthesis in Neobacillus bataviensis LMG 21833

Class: Cell wall biogenesis. Proteins placed by automatic annotation (unreviewed entries).

Member: D-alanine--D-alanine ligase (EC 6.3.2.4). Genes: ddl (BABA_02647, K6DS41)
  2 D-alanine + ATP = D-alanyl-D-alanine + ADP + phosphate + H(+) [RHEA:11224]
Member: UDP-N-acetylmuramate dehydrogenase (EC 1.3.1.98). Genes: murB (BABA_16377, K6D1H2)
  UDP-N-acetyl-alpha-D-muramate + NADP(+) = UDP-N-acetyl-3-O-(1-carboxyvinyl)-alpha-D-glucosamine + NADPH + H(+) [RHEA:12248]
Member: glutamate racemase (EC 5.1.1.3). Genes: murI (BABA_21696, K6C1M1)
  L-glutamate = D-glutamate [RHEA:12813]
Member: UDP-N-acetylmuramoyl-L-alanine--D-glutamate ligase (EC 6.3.2.9). Genes: murD (BABA_16362, K6DDD6)
  UDP-N-acetyl-alpha-D-muramoyl-L-alanine + D-glutamate + ATP = UDP-N-acetyl-alpha-D-muramoyl-L-alanyl-D-glutamate + ADP + phosphate + H(+) [RHEA:16429]
Member: UDP-N-acetylglucosamine 1-carboxyvinyltransferase (EC 2.5.1.7). Genes: murA (BABA_22258, K6CXA9), murA (BABA_15467, K6E064)
  phosphoenolpyruvate + UDP-N-acetyl-alpha-D-glucosamine = UDP-N-acetyl-3-O-(1-carboxyvinyl)-alpha-D-glucosamine + phosphate [RHEA:18681]
Member: UDP-N-acetylmuramate--L-alanine ligase (EC 6.3.2.8). Genes: murC (BABA_23310, K6BZR7)
  UDP-N-acetyl-alpha-D-muramate + L-alanine + ATP = UDP-N-acetyl-alpha-D-muramoyl-L-alanine + ADP + phosphate + H(+) [RHEA:23372]
Member: UDP-N-acetylmuramoyl-L-alanyl-D-glutamate--2,6-diaminopimelate ligase (EC 6.3.2.13). Genes: murE (BABA_16347, K6DZL0)
  UDP-N-acetyl-alpha-D-muramoyl-L-alanyl-D-glutamate + meso-2,6-diaminopimelate + ATP = UDP-N-acetyl-alpha-D-muramoyl-L-alanyl-gamma-D-glutamyl-meso-2,6-diaminopimelate + ADP + phosphate + H(+) [RHEA:23676]
Member: UDP-N-acetylmuramoyl-tripeptide--D-alanyl-D-alanine ligase (EC 6.3.2.10). Genes: murF (BABA_02642, K6DET7)
  D-alanyl-D-alanine + UDP-N-acetyl-alpha-D-muramoyl-L-alanyl-gamma-D-glutamyl-meso-2,6-diaminopimelate + ATP = UDP-N-acetyl-alpha-D-muramoyl-L-alanyl-gamma-D-glutamyl-meso-2,6-diaminopimeloyl-D-alanyl-D-alanine + ADP + phosphate + H(+) [RHEA:28374]
Member: phospho-N-acetylmuramoyl-pentapeptide-transferase (EC 2.7.8.13). Genes: mraY (BABA_16357, K6DE48)
  UDP-N-acetyl-alpha-D-muramoyl-L-alanyl-gamma-D-glutamyl-meso-2,6-diaminopimeloyl-D-alanyl-D-alanine + di-trans,octa-cis-undecaprenyl phosphate = di-trans,octa-cis-undecaprenyl diphospho-N-acetyl-alpha-D-muramoyl-L-alanyl-D-glutamyl-meso-2,6-diaminopimeloyl-D-alanyl-D-alanine + UMP [RHEA:28386]
Member: undecaprenyldiphospho-muramoylpentapeptide beta-N-acetylglucosaminyltransferase (EC 2.4.1.227). Genes: murG (BABA_16372, K6DZL5)
  di-trans,octa-cis-undecaprenyl diphospho-N-acetyl-alpha-D-muramoyl-L-alanyl-D-glutamyl-meso-2,6-diaminopimeloyl-D-alanyl-D-alanine + UDP-N-acetyl-alpha-D-glucosamine = di-trans,octa-cis-undecaprenyl diphospho-[N-acetyl-alpha-D-glucosaminyl-(1->4)]-N-acetyl-alpha-D-muramoyl-L-alanyl-D-glutamyl-meso-2,6-diaminopimeloyl-D-alanyl-D-alanine + UDP + H(+) [RHEA:31227]
Other members. Genes: BABA_16342 (K6C5B3), BABA_08546 (K6CF92), amj (BABA_06826, K6CG25), BABA_16602 (K6D186), BABA_14332 (K6D2D3), BABA_26106 (K6D2Y0), BABA_24145 (K6D668), BABA_09791 (K6DB00), BABA_19161 (K6DCE8), BABA_16337 (K6DDD0), BABA_16027 (K6DEA0), BABA_14442 (K6DEC4), BABA_15452 (K6DEN4), BABA_13230 (K6DFJ3), BABA_11661 (K6DLA3), BABA_09516 (K6DMU2), BABA_09601 (K6E8L3), BABA_08391 (K6E8X5), BABA_00320 (K6EE35)
